E_coli_KTE31_388739.3_draft (MGXlab/DNNGIOR): Exchange and demand reactions
Organism: Roseobacter sp. SK209-2-6
71 reactions.

Boundary reactions, extracellular space, both ways: H+; Fumarate; Nitrite; Ornithine; Succinate; Pb; PPi; Cd2+; Glycerol-3-phosphate; H2O; Urea; Cu2+; L-Leucine; Cys-Gly; NH3; Ni2+; K+; Phosphate; Zn2+; L-Histidine; Taurine; Spermidine; Carnitine; Ferrichrome; L-Alanine; Butyro-betaine; Gly-Cys; L-Lysine; Putrescine; XAN; Allantoin; Amylotriose; Citrate; fe3; L-Asparagine; Heme; D-Alanine; Cytosine; L-Aspartate; Glycine; Na+; Thiamin; Maltose; L-Glutamate; Ectoine; BET; Co2+; L-Proline; Phosphonate; ARSENOBETAINE; Hg2+; Nitrate; crotonobetaine; Sulfate; Maltohexaose; L-Isoleucine; Mn2+; Choline; Uracil; L-Glutamine; L-Valine; tungstate; Glycerol; Ala-Ala; Mg; O2; CO2; Enterobactin; Fe-enterochlin.
Boundary reactions, cytosol, leaves the system: S-Adenosyl-4-methylthio-2-oxobutanoate; Biomass.